Phenylacetate degradation in Micromonospora pattaloongensis

Class: Aromatic compound metabolism. Proteins placed by automatic annotation (unreviewed entries).

Member: phenylacetate--CoA ligase (EC 6.2.1.30). Genes: SAMN05444365_104106 (A0A1H3NR48)
  2-phenylacetate + ATP + CoA = phenylacetyl-CoA + AMP + diphosphate [RHEA:20956]
